Organism: Trebonia kvetii. Proteins placed by automatic annotation (unreviewed entries).

Sub-pathway: selenocysteinyl-tRNA(Sec) from L-seryl-tRNA(Sec) (bacterial route)
Step 1 of 1: L-seryl-tRNA(Sec) selenium transferase (EC 2.9.1.1). Genes: selA (EAS64_42710, A0A6P2BK62)
  L-seryl-tRNA(Sec) + selenophosphate + H(+) = L-selenocysteinyl-tRNA(Sec) + phosphate [RHEA:22728]

Pathway: selenocysteinyl-tRNA(Sec) biosynthesis (aminoacyl-trna biosynthesis) in Trebonia kvetii.
